Non-phosphorylated Entner-Doudoroff pathway in Simiaoa sunii NSJ-8

Genome GCF_014337175.1 (Clostridia); 3 of 11 orthologous groups present.

- Gdh, Glucose 1-dehydrogenase (COG1063; EC 1.1.1.47): H9Q77_RS00275 (WP_118550204.1, 341 aa)
- GntF, Gluconate kinase (COG1070; EC 2.7.1.12): H9Q77_RS01025 (WP_118551858.1, 528 aa), H9Q77_RS13115 (WP_118550018.1, 489 aa), H9Q77_RS15425 (WP_249326139.1, 469 aa)
- Gad, Gluconate dehydratase (COG4948; EC 4.2.1.39): H9Q77_RS02950 (WP_118547325.1, 370 aa), H9Q77_RS15475 (WP_249326150.1, 382 aa)
Not found in this genome: Gld (COG2303), Gnl (COG3386), GntK (COG3265), CutA (COG1529), CutB (COG1319), CutC (COG2080), GckA (COG2379), GarK (COG1929)
